Actn2
Organism: Mus musculus (translated from human by orthology)
Identifier: Q9JI91
Protein name: Alpha-actinin-2

Regulation collected from pathway and interaction resources:
- Ttn (Titin) acts on Actn2 [HINT, HPRD, IntAct, Lit-BM-17, PhosphoPoint, SPIKE; PMID 11101506, 11846417, 16902413, 9501083, 23414517, 17145710]
- Camk2a (Calcium/calmodulin-dependent protein kinase type II subunit alpha) acts on Actn2 [HPRD, PhosphoPoint; PMID 16120608]
- Camk2g (Calcium/calmodulin-dependent protein kinase type II subunit gamma) acts on Actn2 [HPRD, PhosphoPoint; PMID 16120608]
- Pkn1 (Serine/threonine-protein kinase N1) acts on Actn2 [PhosphoPoint, SPIKE; PMID 16713569]
- Signalling regulators without a cited paper, each activates Actn2: Rac2, Rhoa [Wang]
- E2f4 (Transcription factor E2F4) regulates transcription of Actn2 [HTRIdb; PMID 17531812]
- Binding partners, no direction known: A0A1B0GT12 [DIP, Lit-BM-17; PMID 19815520]; Actb [DIP, Wang; PMID 20383143]; Actn2 [HINT, HPRD, IntAct; PMID 11101506, 11470434, 25502805, 27287556, 34049882, 9501083, 9030526, 25416956, 31515488]; Actn3 [HPRD, Lit-BM-17, SPIKE; PMID 10656685, 9675099, 16713569]; Adam12 [HPRD, SPIKE; PMID 10788519, 16713569]; Adora2a [HPRD, SPIKE; PMID 12837758, 16713569]; Ang [HPRD, IntAct, Lit-BM-17, SPIKE; PMID 15737636, 17145710]; Atxn2 [HPRD, SPIKE; PMID 16713569]; Brms1l [HuRI, InnateDB, IntAct; PMID 25416956, 31515488, 32296183]; Capn1 [HPRD, Wang; PMID 12358155]; Cdc73 [SPIKE; PMID 18687124]; Coil [HPRD, SPIKE; PMID 16713569]; Csrp3 [HINT, IntAct; PMID 15205937, 24860983]; Disc1 [HPRD, IntAct, Lit-BM-17, SPIKE; PMID 12812986, 31413325, 16713569]; Dlg1 [HPRD, SPIKE; PMID 12860415, 16713569]; Dlg4 [HINT, HPRD, SPIKE, Wang; PMID 12435606, 16713569]; Grin2b [HPRD, SPIKE; PMID 9009191, 16713569]; Kcna4 [DOMINO, HPRD, Lit-BM-17, SPIKE; PMID 11389904, 16713569]; Kcna5 [DOMINO, HINT, HPRD, IntAct, Lit-BM-17, SPIKE; PMID 11389904, 10812072, 12860415, 16713569]; Ldb3 [HINT, HPRD, SPIKE; PMID 10427098, 11842093, 10391924, 16713569]; Lrp12 [HPRD, SPIKE; PMID 12809483, 17145710]; Micall2 [HuRI, InnateDB, IntAct; PMID 25416956, 31515488, 32296183]; Myoz1 [DOMINO, HINT, HPRD, Lit-BM-17, SPIKE; PMID 10984498, 34049882, 16713569]; Myoz2 [HINT, HPRD, InnateDB, IntAct, SPIKE; PMID 25910212, 11842093, 25416956, 31515488, 16713569]; Mypn [HPRD, SPIKE; PMID 11309420, 16713569]; Nos3 [HINT, InnateDB; PMID 18180332]; Pdlim1 [BioGRID, HINT, HPRD, Lit-BM-17, SPIKE; PMID 10861853, 33961781, 26186194, 16713569]; Pdlim3 [HINT, InnateDB, IntAct; PMID 25910212, 25416956, 23414517, 31515488]; Saxo1 [HINT, InnateDB, IntAct; PMID 25910212, 25416956, 31515488]; Sele [HPRD, SPIKE; PMID 8609175, 16713569]
- Binding partners, no direction known: Snai1 [HuRI, InnateDB, IntAct; PMID 25416956, 31515488, 32296183]; Ssx2ip [HPRD, SPIKE, Wang; PMID 12446711, 16713569]; Zc2hc1c [HINT, HuRI; PMID 25910212]